Exopolysaccharide biosynthesis - Sporosarcina jeotgali
KEGG pathway sjt00543
Organism: Sporosarcina jeotgali (Prokaryotes > Bacteria > Bacilli > Sporosarcina)
Projected from a reference pathway through KEGG orthologs, so not all of it need apply to this organism.
Only part of this genome's gene assignments is listed here.
Class: Metabolism > Glycan biosynthesis and metabolism

[Genes]
- cysE (PGH26_14890): serine O-acetyltransferase [K00640; EC 2.3.1.30]
- PGH26_03295: MraY family glycosyltransferase [K02851; EC 2.7.8.33, 2.7.8.35]
